Pathway: Riboflavin metabolism - Piscibacter tructae 9N8
KEGG pathway ptra00740
Organism: Piscibacter tructae 9N8
Genes are placed on KEGG's reference pathway by orthology. The organism may not use every step.
Only part of this genome's gene assignments is listed here.
Class: Metabolism > Metabolism of cofactors and vitamins

## Reactions
GTP => 2,5-Diamino-6-(5-phospho-D-ribosylamino)pyrimidin-4(3H)-one. GTP + 4 H2O <=> Formate + 2,5-Diamino-6-(5-phospho-D-ribosylamino)pyrimidin-4(3H)-one + 2 Orthophosphate (R00425, EC 3.5.4.25). Catalysed by 3,4-dihydroxy 2-butanone 4-phosphate synthase / GTP cyclohydrolase II: F9N8_14050.
D-Ribulose 5-phosphate => L-3,4-Dihydroxybutan-2-one 4-phosphate. D-Ribulose 5-phosphate <=> L-3,4-Dihydroxybutan-2-one 4-phosphate + Formate (R07281, EC 4.1.99.12). Catalysed by 3,4-dihydroxy 2-butanone 4-phosphate synthase / GTP cyclohydrolase II: F9N8_14050.
6,7-Dimethyl-8-(D-ribityl)lumazine => Riboflavin. 2 6,7-Dimethyl-8-(D-ribityl)lumazine <=> Riboflavin + 5-Amino-6-(1-D-ribitylamino)uracil (R00066, EC 2.5.1.9). Catalysed by riboflavin synthase: ribE (F9N8_14060).
